# Folate transport and metabolism - Idiomarina loihiensis GSL 199
KEGG pathway ili04981
Organism: Idiomarina loihiensis GSL 199 (Prokaryotes > Bacteria > other Gammaproteobacteria > Idiomarina)
The steps and any description are KEGG's general ones. This genome's genes are matched to them by orthology.
Class: Organismal Systems > Digestive system

Genes
K734_10590: 5-formyltetrahydrofolate cyclo-ligase [K01934; EC 6.3.3.2]
K734_02390: dihydrofolate reductase [K00287; EC 1.5.1.3]
K734_09425: glycine/serine hydroxymethyltransferase [K00600; EC 2.1.2.1]
thyA (K734_02540): thymidylate synthase [K00560; EC 2.1.1.45]
